Pathway: adenylosuccinate lyase deficiency pathway
Species: Pan paniscus
Database: Rat Genome Database Pathway Ontology annotations
Description: An autosomal recessive condition resulting from alteration in the de novo purine biosynthetic pathway.
Identifier: PW:0002276
Parent terms: is a inborn error of purine-pyrimidine metabolism pathway
Evidence codes: ISO sequence orthology

Genes annotated directly: ISO from SMPDB (37):
PRPS1L1 ADSL HPRT1 GMPR ADA TXN ITPA ATIC ATAD1 GDA GUK1 AMPD1 PDE10A GMPS GUCY1A2 NME6 ENTPD5 ENTPD8 IMPDH1 DGUOK NUDT2 XDH ADSS2 RRM2 PAICS
PNP AK1 ADCY10 GUCY1B1 RRM1 PPAT PDE4D NUDT5 GART PFAS NT5C2 APRT
